Alternate Carbon Metabolism in Pseudomonas saudimassiliensis
Subsystem of EMBL GEMs Pseudomonas saudimassiliensis, a genome-scale metabolic model of Pseudomonas saudimassiliensis. It holds 79 reactions and 58 genes.
The model file names no subsystems; reactions are grouped by the subsystem or pathway that their identifiers have in BiGG, VMH, KEGG or MetaCyc, so a group may be only a fragment of its pathway.

- H+ + Nicotinamide adenine dinucleotide - reduced + 2-Dehydro-D-gluconate -> D-Gluconate + Nicotinamide adenine dinucleotide in the cytosol. 2-dehydro-D-gluconate reductase (NADH), encoded by WP_044501417.1.
- 5-Dehydro-D-gluconate + H+ + Nicotinamide adenine dinucleotide phosphate - reduced <-> D-Gluconate + Nicotinamide adenine dinucleotide phosphate in the cytosol. 5-dehydro-D-gluconate reductase (EC 1.1.1.69), encoded by WP_044498488.1.
- ATP + D-Gluconate -> 6-Phospho-D-gluconate + ADP + H+ in the cytosol. Gluconokinase (EC 2.7.1.12), encoded by WP_044500398.1.
- H+ + Nicotinamide adenine dinucleotide phosphate - reduced + 2-Dehydro-D-gluconate -> D-Gluconate + Nicotinamide adenine dinucleotide phosphate in the cytosol. 2-dehydro-D-gluconate reductase (NADPH) (EC 1.1.1.215), encoded by WP_044501417.1.
- D-Ribulose 5-phosphate <-> D-Arabinose 5-phosphate in the cytosol. Arabinose-5-phosphate isomerase (EC 5.3.1.13), encoded by WP_044497773.1.
- N-acetylmuramate 6-phosphate + H2O -> N-Acetyl-D-glucosamine 6-phosphate + D-Lactate in the cytosol. N-acetylmuramate 6-phosphate hydrolase (EC 4.2.1.126), no gene assigned.
- N-Acetyl-D-glucosamine 6-phosphate + H2O -> Acetate + D-Glucosamine 6-phosphate in the cytosol. N-acetylglucosamine-6-phosphate deacetylase (EC 3.5.1.25), no gene assigned.
- D-Glucosamine 6-phosphate + H2O -> D-Fructose 6-phosphate + Ammonium in the cytosol. Glucosamine-6-phosphate deaminase (EC 3.5.99.6), encoded by WP_044498618.1.
- D-Mannose 6-phosphate <-> D-Fructose 6-phosphate in the cytosol. Mannose-6-phosphate isomerase (EC 5.3.1.8), no gene assigned.
- Nicotinamide adenine dinucleotide + D-Sorbitol 6-phosphate <-> D-Fructose 6-phosphate + H+ + Nicotinamide adenine dinucleotide - reduced in the cytosol. Sorbitol-6-phosphate dehydrogenase (EC 1.1.1.140), encoded by WP_044499507.1.
- Methanol + Nicotinamide adenine dinucleotide <-> Formaldehyde + H+ + Nicotinamide adenine dinucleotide - reduced in the cytosol. Alcohol dehydrogenase (methanol) (EC 1.1.1.244), encoded by WP_044501155.1.
- D-Glyceraldehyde + H+ + Nicotinamide adenine dinucleotide - reduced <-> Glycerol + Nicotinamide adenine dinucleotide in the cytosol. Alcohol dehydrogenase (glycerol) (EC 1.1.1.72), encoded by WP_044499436.1 or WP_044500261.1.
- ATP + Glycerol -> ADP + Glycerol 3-phosphate + H+ in the cytosol. Glycerol kinase (EC 2.7.1.30), encoded by WP_044498200.1.
- Glycerol 3-phosphate + Nicotinamide adenine dinucleotide phosphate <-> Dihydroxyacetone phosphate + H+ + Nicotinamide adenine dinucleotide phosphate - reduced in the cytosol. Glycerol-3-phosphate dehydrogenase (NADP) (EC 1.1.1.94), encoded by WP_044497999.1.
- Nicotinamide adenine dinucleotide + Butanol <-> Butanal + H+ + Nicotinamide adenine dinucleotide - reduced in the cytosol. Alcohol dehydrogenase (butanol) (EC 1.1.1, 1.1.1.-), encoded by WP_044499436.1.
- Butanal + H2O + Nicotinamide adenine dinucleotide -> Butyrate (n-C4:0) + 2 H+ + Nicotinamide adenine dinucleotide - reduced in the cytosol. Aldehyde dehydrogenase (butanal, NAD), encoded by WP_044500380.1.
- Acetyl-CoA + Butyrate (n-C4:0) -> Acetate + Butanoyl-CoA in the cytosol. Acetyl-CoA:butyrate-CoA transferase (EC 2.8.3.8), encoded by WP_044498440.1 and WP_044498896.1.
- Butanoyl-CoA + Flavin adenine dinucleotide oxidized + H2O + Nicotinamide adenine dinucleotide -> Acetoacetyl-CoA + Flavin adenine dinucleotide reduced + H+ + Nicotinamide adenine dinucleotide - reduced in the cytosol. Fatty acid oxidation (Butanoyl-CoA ), encoded by WP_044498362.1 and WP_044501374.1.
- D Arabinose <-> D-Ribulose in the cytosol. L-fucose isomerase (EC 5.3.1.3), encoded by WP_044501421.1.
- H2O + Cyclic diguanosine monophosphate -> H+ + 5-Phosphoguanylyl(3->5)guanosine in the cytosol. 3,5-cyclic-nucleotide phosphodiesterase, encoded by WP_044498576.1 or WP_044499280.1 or WP_044499451.1 or WP_044499465.1 or WP_044500258.1.
- Diacetylchitobiose-6-phosphate + H2O -> N-Acetyl-D-glucosamine + N-Acetyl-D-glucosamine 6-phosphate in the cytosol. Diacetylchitobiose-6-phosphate hydrolase, no gene assigned.
- 2,4-Dihydroxyhept-2-enedioate -> Pyruvate + Succinic semialdehyde in the cytosol. 2,4-dihydroxyhept-2-ene-1,7-dioic acid aldolase (EC 4.1.2.52), no gene assigned.
- Methylisocitrate <-> Pyruvate + Succinate in the cytosol. Methylisocitrate lyase (EC 4.1.3.30), encoded by WP_044498492.1 or WP_044500906.1.
- Propanoyl-CoA + Succinate -> Propionate (n-C3:0) + Succinyl-CoA in the cytosol. Propanoyl-CoA: succinate CoA-transferase (EC 2.8.3.1), encoded by WP_044500070.1.
- ADP + Propanoyl phosphate <-> ATP + Propionate (n-C3:0) in the cytosol. Propionate kinase (EC 2.7.2.15), encoded by WP_044498606.1.
- D-tartrate -> H2O + Oxaloacetate in the cytosol. D(-)-tartrate dehydratase (EC 4.2.1.81), no gene assigned.
- H2O + Oxaloacetate + Propanoyl-CoA -> 2-Methylcitrate + Coenzyme A + H+ in the cytosol. 2-methylcitrate synthase (EC 2.3.3.5), encoded by WP_044500908.1.
- 2-Methylcitrate -> Cis-2-Methylaconitate + H2O in the cytosol. 2-methylcitrate dehydratase (EC 4.2.1.79), no gene assigned.
- Cis-2-Methylaconitate + H2O <-> Methylisocitrate in the cytosol. 2-methylisocitrate dehydratase (EC 4.2.1.99), encoded by WP_044500910.1 or WP_044501575.1.
- H2O + Sucrose 6-phosphate -> D-Fructose + D-Glucose 6-phosphate in the cytosol. Beta-fructofuranosidase (EC 3.2.1.26), no gene assigned.
- ATP + D-Fructose -> ADP + D-Fructose 6-phosphate + H+ in the cytosol. Hexokinase (D-fructose:ATP) (EC 2.7.1.4), no gene assigned.
- Formyl-CoA + Oxalate <-> Formate + Oxalyl-CoA in the cytosol. Formyl-CoA Transferase (EC 2.8.3.16), encoded by WP_044501016.1.
- Glycerol 2-phosphate + H2O -> Glycerol + Phosphate in the cytosol. Glycerol-2-phosphate phosphatase (EC 3.1.3.19), encoded by WP_044498595.1.
- Beta D-Galactose -> D-Galactose in the periplasm. Aldose-1-epimerase (EC 5.1.3.3), encoded by WP_044498919.1.
- Hydroxypyruvate <-> 2-Hydroxy-3-oxopropanoate in the cytosol. Hydroxypyruvate isomerase (EC 5.3.1.22), encoded by WP_044500187.1.
- H+ + Hydroxypyruvate + Nicotinamide adenine dinucleotide - reduced -> (R)-Glycerate + Nicotinamide adenine dinucleotide in the cytosol. Hydroxypyruvate reductase (NADH) (EC 1.1.1.81), encoded by WP_044497574.1 or WP_044501417.1.
- H+ + Hydroxypyruvate + Nicotinamide adenine dinucleotide phosphate - reduced -> (R)-Glycerate + Nicotinamide adenine dinucleotide phosphate in the cytosol. Hydroxypyruvate reductase (NADPH) (EC 1.1.1.81), encoded by WP_044501417.1.
- H2O + L-Lactaldehyde + Nicotinamide adenine dinucleotide -> 2 H+ + L-Lactate + Nicotinamide adenine dinucleotide - reduced in the cytosol. Lactaldehyde dehydrogenase (EC 1.2.1.22), encoded by WP_044500261.1 or WP_044500380.1.
- H+ + L-Lactaldehyde + Nicotinamide adenine dinucleotide - reduced <-> (S)-Propane-1,2-diol + Nicotinamide adenine dinucleotide in the cytosol. Lacaldehyde reductase (S-propane-1,2-diol forming) (EC 1.1.1.77), no gene assigned.
- H2O + 2-Oxopent-4-enoate -> 4-Hydroxy-2-oxopentanoate in the cytosol. 2-oxopent-4-enoate hydratase (EC 4.2.1.80), encoded by WP_044498414.1.
- 4-Hydroxy-2-oxopentanoate -> Acetaldehyde + Pyruvate in the cytosol. 4-hydroxy-2-oxopentanoate aldolase (EC 4.1.3.39), encoded by WP_044498416.1.
- Acetaldehyde + H2O + Nicotinamide adenine dinucleotide -> Acetate + 2 H+ + Nicotinamide adenine dinucleotide - reduced in the cytosol. Aldehyde dehydrogenase (acetaldehyde, NAD) (EC 1.2.1.5), encoded by WP_044500380.1.
- ATP + Coenzyme A + Phenylacetic acid -> AMP + Phenylacetyl-CoA + Diphosphate in the cytosol. Phenylacetate-CoA ligase (EC 6.2.1.30), no gene assigned.
- H+ + Nicotinamide adenine dinucleotide phosphate - reduced + O2 + Phenylacetyl-CoA -> H2O + Nicotinamide adenine dinucleotide phosphate + Ring 1,2-epoxyphenylacetyl-CoA in the cytosol. Ring 1,2-phenylacetyl-CoA epoxidase (NADPH), no gene assigned.
- Ring 1,2-epoxyphenylacetyl-CoA <-> 2-oxepin-2(3H)-ylideneacetyl-CoA in the cytosol. Ring 1,2-epoxyphenylacetyl-CoA isomerase (oxepin-CoA forming), encoded by WP_044499434.1 or WP_044500406.1.
- 2-oxepin-2(3H)-ylideneacetyl-CoA + 2 H2O + Nicotinamide adenine dinucleotide phosphate -> 3-oxo-5,6-dehydrosuberyl-CoA + 2 H+ + Nicotinamide adenine dinucleotide phosphate - reduced in the cytosol. Oxepin-CoA hydrolase/ 3-oxo-5,6-dehydrosuberyl-CoA semialdehyde dehydrogenase (NADP+), no gene assigned.
- 3-oxo-5,6-dehydrosuberyl-CoA + Coenzyme A -> 2,3-dehydroadipyl-CoA + Acetyl-CoA in the cytosol. 3-oxo-5,6-dehydrosuberyl-CoA thiolase (EC 2.3.1.223), encoded by (WP_044498894.1 and WP_044499434.1) or (WP_044498894.1 and WP_044500406.1).
- 2,3-dehydroadipyl-CoA + H2O <-> (3S)-3-Hydroxyadipyl-CoA in the cytosol. 2,3-dehydroadipyl-CoA hydratase (EC 4.2.1.17), encoded by WP_044498362.1 or WP_044498404.1.
- (3S)-3-Hydroxyadipyl-CoA + Nicotinamide adenine dinucleotide <-> H+ + Nicotinamide adenine dinucleotide - reduced + 3-Oxoadipyl-CoA in the cytosol. 3-hydroxyadipyl-CoA dehydrogenase (NAD+) (EC 1.1.1.35), encoded by WP_044499164.1.
- Acetoacetate + Acetyl-CoA -> Acetoacetyl-CoA + Acetate in the cytosol. Acetyl-CoA:acetoacetyl-CoA transferase (EC 2.8.3.8), encoded by WP_044498440.1 and WP_044498896.1.
- Acetyl-CoA + Hexanoate (n-C6:0) -> Acetate + Hexanoyl-CoA (n-C6:0CoA) in the cytosol. Acetyl-CoA:hexanoate-CoA transferase (EC 2.8.3.8), encoded by WP_044498440.1 and WP_044498896.1.
- 2-Phosphoglycolate + H2O -> Glycolate + Phosphate in the cytosol. Phosphoglycolate phosphatase (EC 3.1.3.18), encoded by WP_044498801.1 or WP_044499050.1 or WP_044499798.1.
- Glycolate + Ubiquinone-8 -> Glyoxylate + Ubiquinol-8 in the cytosol. Glycolate oxidase, encoded by (WP_044499470.1 and WP_044499471.1) or (WP_044499469.1 and WP_044499470.1 and WP_044499471.1).
- Glycolate + Menaquinone 8 -> Glyoxylate + Menaquinol 8 in the cytosol. Glycolate oxidase, encoded by (WP_044499470.1 and WP_044499471.1) or (WP_044499469.1 and WP_044499470.1 and WP_044499471.1).
- 2-Demethylmenaquinone 8 + Glycolate -> 2-Demethylmenaquinol 8 + Glyoxylate in the cytosol. Glycolate oxidase, encoded by (WP_044499470.1 and WP_044499471.1) or (WP_044499469.1 and WP_044499470.1 and WP_044499471.1).
- D-Mannose 1-phosphate <-> D-Mannose 6-phosphate in the cytosol. Phosphomannomutase (EC 5.4.2.8), encoded by WP_044499204.1 or WP_044500712.1.
- Phosphate + Propanoyl-CoA -> Coenzyme A + Propanoyl phosphate in the cytosol. Phosphate acetyltransferase (EC 2.3.1.8), no gene assigned.
- ATP + D-Ribose -> ADP + H+ + Alpha-D-Ribose 5-phosphate in the cytosol. Ribokinase (EC 2.7.1.15), no gene assigned.
- H2O + Alpha,alpha'-Trehalose 6-phosphate -> D-Glucose 6-phosphate + D-Glucose in the cytosol. Trehalose-6-phosphate hydrolase (EC 3.2.1.93), encoded by WP_044498289.1.
- H2O + Alpha,alpha'-Trehalose 6-phosphate -> Phosphate + Trehalose in the cytosol. Trehalose-phosphatase (EC 3.1.3.12), encoded by WP_044498606.1.
- Trehalose <-> Maltose in the cytosol. Maltose trehalose isomerase (EC 5.4.99.16), encoded by WP_044498287.1.
- Maltose + Maltotriose -> D-Glucose + Maltotetraose in the cytosol. Amylomaltase (maltotriose) (EC 2.4.1.25), encoded by WP_044500487.1.
- Maltose + Maltotetraose -> D-Glucose + Maltopentaose in the cytosol. Amylomaltase (maltotetraose) (EC 2.4.1.25), encoded by WP_044500487.1.
- Maltose + Maltopentaose -> D-Glucose + Maltohexaose in the cytosol. Amylomaltase (maltopentaose) (EC 2.4.1.25), encoded by WP_044500487.1.
- Maltose + Maltohexaose -> D-Glucose + Maltoheptaose in the cytosol. Amylomaltase (maltohexaose) (EC 2.4.1.25), encoded by WP_044500487.1.
- Maltoheptaose -> Maltopentaosyltrehalose in the cytosol. Maltooligosyltrehalose synthase (maltoheptaose), encoded by WP_044500485.1.
- H2O + Maltopentaosyltrehalose -> Maltopentaose + Trehalose in the cytosol. Maltooligosyltrehalose trehalohydrolase (maltopentaosyltrehalose), encoded by WP_044500491.1.
- Maltopentaose + Phosphate <-> D-Glucose 1-phosphate + Maltotetraose in the cytosol. Maltodextrin phosphorylase (maltopentaose) (EC 2.4.1.1), no gene assigned.
- Maltotetraose -> Maltosyltrehalose in the cytosol. Maltooligosyltrehalose synthase (maltotetraose), encoded by WP_044500485.1.
- H2O + Maltosyltrehalose -> Maltose + Trehalose in the cytosol. Maltooligosyltrehalose trehalohydrolase (maltosyltrehalose), encoded by WP_044500491.1.
- Maltopentaose -> Maltotriosyltrehalose in the cytosol. Maltooligosyltrehalose synthase (maltopentaose), encoded by WP_044500485.1.
- H2O + Maltotriosyltrehalose -> Maltotriose + Trehalose in the cytosol. Maltooligosyltrehalose trehalohydrolase (maltotriosyltrehalose), encoded by WP_044500491.1.
- Maltohexaose -> Maltotetraosyltrehalose in the cytosol. Maltooligosyltrehalose synthase (maltohexaose), encoded by WP_044500485.1.
- H2O + Maltotetraosyltrehalose -> Maltotetraose + Trehalose in the cytosol. Maltooligosyltrehalose trehalohydrolase (maltotetraosyltrehalose), encoded by WP_044500491.1.
- UDPglucose <-> UDPgalactose in the cytosol. UDPglucose 4-epimerase (EC 5.1.3.2), encoded by WP_044500714.1.
- Gamma-glutamyl-gamma-butyraldehyde + H2O + Nicotinamide adenine dinucleotide phosphate <-> Gamma-glutamyl-gamma aminobutyric acid + 2 H+ + Nicotinamide adenine dinucleotide phosphate - reduced in the cytosol. Gamma-glutamyl-gamma aminobutyric acid dehydrogenase (EC 1.2.1.-), no gene assigned.
- Gamma-glutamyl-gamma aminobutyric acid + H2O -> 4-Aminobutanoate + L-Glutamate in the cytosol. Gamma-glutamyl-gamma-aminobutyric acid hydrolase (EC 3.5.1.94), encoded by WP_044501504.1.
- ATP + L-Glutamate + Putrescine -> ADP + Gamma-glutamyl-putrescine + H+ + Phosphate in the cytosol. Gamma glutamyl putrescine synthase (EC 6.3.1.11), encoded by WP_082050084.1.
- Gamma-glutamyl-putrescine + H2O + O2 -> Gamma-glutamyl-gamma-butyraldehyde + Hydrogen peroxide + Ammonium in the cytosol. Gamma glutamyl putrescine oxidase, encoded by WP_044498120.1.